Pentose phosphate pathway in Corynebacterium durum F0235

Class: Carbohydrate degradation. Proteins placed by automatic annotation (unreviewed entries).

Sub-pathway: D-glyceraldehyde 3-phosphate and beta-D-fructose 6-phosphate from D-ribose 5-phosphate and D-xylulose 5-phosphate (non-oxidative stage)
Step 2 of 3: transaldolase (EC 2.2.1.2). Genes: tal (HMPREF9997_01088, L1MH35)
  D-sedoheptulose 7-phosphate + D-glyceraldehyde 3-phosphate = D-erythrose 4-phosphate + beta-D-fructose 6-phosphate [RHEA:17053]

Sub-pathway: D-ribulose 5-phosphate from D-glucose 6-phosphate (oxidative stage)
Step 1 of 3: glucose-6-phosphate dehydrogenase (NADP(+)) (EC 1.1.1.49); glucose-6-phosphate dehydrogenase [NAD(P)(+)] (EC 1.1.1.363). Genes: zwf (HMPREF9997_01087, L1MH72)
  D-glucose 6-phosphate + NADP(+) = 6-phospho-D-glucono-1,5-lactone + NADPH + H(+) [RHEA:15841]
Step 2 of 3: 6-phosphogluconolactonase (EC 3.1.1.31). Genes: pgl (HMPREF9997_01085, L1MHQ3)
  6-phospho-D-glucono-1,5-lactone + H2O = 6-phospho-D-gluconate + H(+) [RHEA:12556]
Step 3 of 3: phosphogluconate dehydrogenase (NADP(+)-dependent, decarboxylating) (EC 1.1.1.44). Genes: HMPREF9997_01218 (L1MHK3)
  6-phospho-D-gluconate + NADP(+) = D-ribulose 5-phosphate + CO2 + NADPH [RHEA:10116]
